Organism: Epilithonimonas hominis. Proteins placed by automatic annotation (unreviewed entries).

Sub-pathway: CDP-diacylglycerol from sn-glycerol 3-phosphate
Step 3 of 3: phosphatidate cytidylyltransferase (EC 2.7.7.41). Genes: SAMN05421793_1513 (A0A1H6LRU1)
  a 1,2-diacyl-sn-glycero-3-phosphate + CTP + H(+) = a CDP-1,2-diacyl-sn-glycerol + diphosphate [RHEA:16229]

Pathway: CDP-diacylglycerol biosynthesis (phospholipid metabolism) in Epilithonimonas hominis.
